# Xylene degradation - Colwellia sp. PAMC 21821
KEGG pathway colw00622
Organism: Colwellia sp. PAMC 21821 (Prokaryotes > Bacteria > other Gammaproteobacteria > Colwellia)
Projected from a reference pathway through KEGG orthologs, so not all of it need apply to this organism.
Class: Metabolism > Xenobiotics biodegradation and metabolism

Reactions:
- 2-Hydroxy-2,4-pentadienoate => 4-Hydroxy-2-oxopentanoate. 2-Hydroxy-2,4-pentadienoate + H2O <=> 4-Hydroxy-2-oxopentanoate (R02601, EC 4.2.1.80). Catalysed by 2-keto-4-pentenoate hydratase: A3Q33_11215; 2-oxopent-4-enoate/cis-2-oxohex-4-enoate hydratase: A3Q33_18575.
- 4-Hydroxy-2-oxopentanoate => Pyruvate + Acetaldehyde. Acetaldehyde + Pyruvate <=> 4-Hydroxy-2-oxopentanoate (R00750, EC 4.1.3.39). Catalysed by 4-hydroxy-2-oxovalerate/4-hydroxy-2-oxohexanoate aldolase: A3Q33_18585.
- Acetaldehyde <=> Acetyl-CoA. Acetaldehyde + CoA + NAD+ <=> Acetyl-CoA + NADH + H+ (R00228, EC 1.2.1.10). Catalysed by acetaldehyde/propanal dehydrogenase: A3Q33_18580.
- 2-Hydroxy-5-methyl-cis,cis-muconic semialdehyde => 2-Hydroxy-5-methyl-cis,cis-muconate. 2-Hydroxy-5-methyl-cis,cis-muconic semialdehyde + NAD+ + H2O <=> 2-Hydroxy-5-methyl-cis,cis-muconate + NADH + H+ (R05353, EC 1.2.1.85). Catalysed by aminomuconate-semialdehyde/2-hydroxymuconate-6-semialdehyde dehydrogenase: A3Q33_02670.
- 2-Hydroxy-cis-hex-2,4-dienoate => 4-Hydroxy-2-oxohexanoic acid. 2-Hydroxy-cis-hex-2,4-dienoate + H2O <=> 4-Hydroxy-2-oxohexanoic acid (R05864, EC 4.2.1.132). Catalysed by 2-oxopent-4-enoate/cis-2-oxohex-4-enoate hydratase: A3Q33_18575.
- 4-Hydroxy-2-oxohexanoic acid => Pyruvate + Propanal. Propanal + Pyruvate <=> 4-Hydroxy-2-oxohexanoic acid (R05298, EC 4.1.3.43). Catalysed by 4-hydroxy-2-oxovalerate/4-hydroxy-2-oxohexanoate aldolase: A3Q33_18585.
- Propanal <=> Propanoyl-CoA. Propanal + NAD+ + CoA <=> Propanoyl-CoA + NADH + H+ (R09097, EC 1.2.1.87). Catalysed by acetaldehyde/propanal dehydrogenase: A3Q33_18580.
